Pathway: Glycerolipid metabolism - Paenibacillus lutimineralis
KEGG pathway plut00561
Organism: Paenibacillus lutimineralis (Prokaryotes > Bacteria > Bacilli > Paenibacillus)
The steps and any description are KEGG's general ones. This genome's genes are matched to them by orthology.
Class: Metabolism > Lipid metabolism

[Acylglycerol degradation (module M00098, partly present)]
Step 1: Triacylglycerol => 1,2-Diacyl-sn-glycerol. Triacylglycerol + H2O <=> 1,2-Diacyl-sn-glycerol + Fatty acid (R02250, EC 3.1.1.3). Catalysed by triacylglycerol lipase: EI981_06780.
Step 2: 1,2-Diacyl-sn-glycerol => 1-Acylglycerol. 1,2-Diacyl-sn-glycerol + H2O <=> 1-Acylglycerol + Fatty acid (R02687, EC 3.1.1.3). Catalysed by triacylglycerol lipase: EI981_06780.
Step 3: 1-Acylglycerol => Glycerol. Reaction R01351. No gene is listed for this step.

[Further reactions]
1-Acyl-sn-glycerol 3-phosphate => Phosphatidate. Phosphatidate + CoA <=> 1-Acyl-sn-glycerol 3-phosphate + Acyl-CoA (R02241, EC 2.3.1.51). Catalysed by 1-acyl-sn-glycerol-3-phosphate acyltransferase: EI981_10245.
Glycerol => sn-Glycerol 3-phosphate. ATP + Glycerol <=> ADP + sn-Glycerol 3-phosphate (R00847, EC 2.7.1.30). Catalysed by glycerol kinase: glpK (EI981_06520).
Acyl phosphate + sn-Glycerol 3-phosphate => 1-Acyl-sn-glycerol 3-phosphate. Acyl phosphate + sn-Glycerol 3-phosphate <=> 1-Acyl-sn-glycerol 3-phosphate + Orthophosphate (R12241, EC 2.3.1.275). Catalysed by acyl phosphate:glycerol-3-phosphate acyltransferase: plsY (EI981_10260), EI981_16560.
1,2-Diacyl-sn-glycerol => Phosphatidate. ATP + 1,2-Diacyl-sn-glycerol <=> ADP + Phosphatidate (R02240, EC 2.7.1.107). Catalysed by diacylglycerol kinase (ATP): EI981_04415.
1,2-Diacyl-sn-glycerol => 3-D-Glucosyl-1,2-diacylglycerol. UDP-glucose + 1,2-Diacyl-sn-glycerol <=> UDP + 3-D-Glucosyl-1,2-diacylglycerol (R02689, EC 2.4.1.315). Catalysed by processive 1,2-diacylglycerol beta-glucosyltransferase: EI981_03385, EI981_21190.
3-D-Glucosyl-1,2-diacylglycerol => Diglucosyldiacylglycerol. 3-D-Glucosyl-1,2-diacylglycerol + UDP-glucose <=> Diglucosyldiacylglycerol + UDP (R04377, EC 2.4.1.315). Catalysed by processive 1,2-diacylglycerol beta-glucosyltransferase: EI981_03385, EI981_21190.
Diglucosyldiacylglycerol => Glycerophosphoglycoglycerolipid. Phosphatidylglycerol + Diglucosyldiacylglycerol <=> 1,2-Diacyl-sn-glycerol + Glycerophosphoglycoglycerolipid (R05081, EC 2.7.8.20). Catalysed by lipoteichoic acid synthase: EI981_01115, EI981_19540.
Digalactosyl-diacylglycerol => 1,2-Diacyl-3-beta-D-galactosyl-sn-glycerol. Digalactosyl-diacylglycerol + H2O <=> 1,2-Diacyl-3-beta-D-galactosyl-sn-glycerol + D-Galactose (R04470, EC 3.2.1.22). Catalysed by alpha-galactosidase: EI981_01475, EI981_16675; alpha-galactosidase: EI981_18220, EI981_22875.
alpha-Kojibiosyldiacylglycerol => Glycerophosphoglycoglycerolipid. Phosphatidylglycerol + alpha-Kojibiosyldiacylglycerol <=> 1,2-Diacyl-sn-glycerol + Glycerophosphoglycoglycerolipid (R10849, EC 2.7.8.20). Catalysed by lipoteichoic acid synthase: EI981_01115, EI981_19540.
Glycerol <=> Glycerone. Glycerol + NAD+ <=> Glycerone + NADH + H+ (R01034, EC 1.1.1.6). Catalysed by glycerol dehydrogenase: EI981_10645, EI981_21130.
D-Glyceraldehyde <=> D-Glycerate. D-Glyceraldehyde + NAD+ + H2O <=> D-Glycerate + NADH + H+ (R01752, EC 1.2.1.3). Catalysed by aldehyde dehydrogenase (NAD+): EI981_02340.
D-Glycerate => 2-Phospho-D-glycerate. D-Glycerate + ATP <=> 2-Phospho-D-glycerate + ADP (R08572, EC 2.7.1.165). Catalysed by glycerate 2-kinase: EI981_07215.
Acyl-[acyl-carrier protein] => Acyl phosphate. Acyl-[acyl-carrier protein] + Orthophosphate <=> Acyl phosphate + Acyl-carrier protein (R12240, EC 2.3.1.274). Catalysed by phosphate acyltransferase: plsX (EI981_18040).
